2763660.3 (emmamglass/ProbioticsAndWomensHealth): Thiamine metabolism
Organism: Feifania hominis
9 reactions and 9 genes.
The model file names no subsystems; reactions are grouped by the subsystem or pathway that their identifiers have in BiGG, VMH, KEGG or MetaCyc, so a group may be only a fragment of its pathway.
The model names genes by KEGG entries, such as eha:Ethha_1214. These are probably homologs, not this organism's own genes.

1. 1-Deoxy-D-Xylulose-5-Phosphate Synthase (rxn27845_c), EC 2.2.1.7
   Glyceraldehyde3-phosphate + Pyruvate + H+ → 1-deoxy-D-xylulose5-phosphate + CO2  (cytosol)
   Genes: eha:Ethha_1214

2. Hydroxymethylpyrimidine Kinase (Phosphorylating) (rxn28046_c), EC 2.7.1.49
   Toxopyrimidine + ATP ⇌ ADP + H+ + 4-Amino-5-phosphomethyl-2-methylpyrimidine  (cytosol)
   Genes: cso:CLS_07230

3. Hydroxymethylpyrimidine Phosphokinase (rxn28109_c), EC 2.7.4.7
   4-Amino-5-phosphomethyl-2-methylpyrimidine + ATP ⇌ ADP + 4-Amino-2-methyl-5-diphosphomethylpyrimidine  (cytosol)
   Genes: cso:CLS_07230

4. Tmp-Ppase (rxn29006_c), EC 2.5.1.3
   4-Methyl-5--2-phosphoethyl-thiazole + 4-Amino-2-methyl-5-diphosphomethylpyrimidine + H+ ⇌ PPi + Thiamine phosphate  (cytosol)
   Genes: rus:RBI_II00007

5. Rxnqt-4191.D (rxn33098_c), EC 3.1.3.-, 3.1.3.100, 3.1.3.2
   H2O + Thiamine phosphate → Thiamin + Phosphate + H+  (cytosol)
   Genes: rus:RBI_I01012 or psuu:Psuf_007680 or paea:R70723_14565

6. Thiamine Pyrophosphokinase (rxn32226_c), EC 2.7.6.2
   ATP + Thiamin ⇌ AMP + TPP + H+  (cytosol)
   Genes: ccel:CCDG5_1286

7. Thiamin Diphosphate Phosphohydrolase (rxn31790_c), EC 3.6.1.15
   TPP + H2O ⇌ Phosphate + H+ + Thiamine phosphate  (cytosol)
   Genes: rus:RBI_I01012 or psuu:Psuf_007680

8. Hydroxyethylthiazole Kinase (rxn31983_c), EC 2.7.1.50
   4-Methyl-5--2-hydroxyethyl-thiazole + ATP ⇌ ADP + H+ + 4-Methyl-5--2-phosphoethyl-thiazole  (cytosol)
   Genes: capr:EQM14_06020

9. Thiamin Hydrolase (rxn32104_c), EC 3.5.99.2
   Toxopyrimidine + 4-Methyl-5--2-hydroxyethyl-thiazole → H2O + Thiamin  (cytosol)
   Genes: cbk:CLL_A1417

Genes: rus:RBI_II00007, eha:Ethha_1214, rus:RBI_I01012, psuu:Psuf_007680, paea:R70723_14565, ccel:CCDG5_1286, cso:CLS_07230, capr:EQM14_06020, cbk:CLL_A1417